Organism: Picrophilus oshimae DSM 9789. Proteins placed by automatic annotation (unreviewed entries).

Sub-pathway: FMN from riboflavin (CTP route)
Step 1 of 1: CTP-dependent riboflavin kinase (EC 2.7.1.161). Genes: SAMN02745355_1101 (A0A8G2FXC2)
  riboflavin + CTP = CDP + FMN + H(+) [RHEA:25021]

Pathway: FMN biosynthesis (cofactor biosynthesis) in Picrophilus oshimae DSM 9789.
